CTP biosynthesis via de novo pathway in Shigella boydii CDC 3083-94

Class: Pyrimidine metabolism. Proteins placed by automatic annotation (unreviewed entries).

Sub-pathway: UDP from UMP (UMPK route)
Step 1 of 1: UMP kinase (EC 2.7.4.22). Genes: pyrH (SbBS512_E0164, B2U314)
  UMP + ATP = UDP + ADP [RHEA:24400]
